IMP biosynthesis via de novo pathway in Fusarium subglutinans

Class: Purine metabolism. Proteins placed by automatic annotation (unreviewed entries).

Sub-pathway: 5-amino-1-(5-phospho-D-ribosyl)imidazole from N(2)-formyl-N(1)-(5-phospho-D-ribosyl)glycinamide
Step 1 of 2: phosphoribosylformylglycinamidine synthase (EC 6.3.5.3). Genes: FSUBG_4384 (A0A8H5Q4M4)
  N(2)-formyl-N(1)-(5-phospho-beta-D-ribosyl)glycinamide + L-glutamine + ATP + H2O = 2-formamido-N(1)-(5-O-phospho-beta-D-ribosyl)acetamidine + L-glutamate + ADP + phosphate + H(+) [RHEA:17129]
Step 2 of 2: phosphoribosylformylglycinamidine cyclo-ligase (EC 6.3.3.1). Genes: FSUBG_11123 (A0A8H5P455)
  2-formamido-N(1)-(5-O-phospho-beta-D-ribosyl)acetamidine + ATP = 5-amino-1-(5-phospho-beta-D-ribosyl)imidazole + ADP + phosphate + H(+) [RHEA:23032]
Step 2 of 2: phosphoribosylformylglycinamidine cyclo-ligase (EC 6.3.3.1); phosphoribosylamine--glycine ligase (EC 6.3.4.13). Genes: FSUBG_179 (A0A8H5VAM4)
  2-formamido-N(1)-(5-O-phospho-beta-D-ribosyl)acetamidine + ATP = 5-amino-1-(5-phospho-beta-D-ribosyl)imidazole + ADP + phosphate + H(+) [RHEA:23032]
  5-phospho-beta-D-ribosylamine + glycine + ATP = N(1)-(5-phospho-beta-D-ribosyl)glycinamide + ADP + phosphate + H(+) [RHEA:17453]

Sub-pathway: 5-amino-1-(5-phospho-D-ribosyl)imidazole-4-carboxylate from 5-amino-1-(5-phospho-D-ribosyl)imidazole (carboxylase route)
Step 1 of 1: phosphoribosylaminoimidazole carboxylase (EC 4.1.1.21). Genes: FSUBG_12280 (A0A8H5L8Y8)
  5-amino-1-(5-phospho-D-ribosyl)imidazole-4-carboxylate + H(+) = 5-amino-1-(5-phospho-beta-D-ribosyl)imidazole + CO2 [RHEA:10792]

Sub-pathway: 5-amino-1-(5-phospho-D-ribosyl)imidazole-4-carboxamide from 5-amino-1-(5-phospho-D-ribosyl)imidazole-4-carboxylate
Step 2 of 2: adenylosuccinate lyase (EC 4.3.2.2). Genes: FSUBG_7479 (A0A8H5UZF7)
  N(6)-(1,2-dicarboxyethyl)-AMP = fumarate + AMP [RHEA:16853]
  (2S)-2-[5-amino-1-(5-phospho-beta-D-ribosyl)imidazole-4-carboxamido]succinate = 5-amino-1-(5-phospho-beta-D-ribosyl)imidazole-4-carboxamide + fumarate [RHEA:23920]

Sub-pathway: IMP from 5-formamido-1-(5-phospho-D-ribosyl)imidazole-4-carboxamide
Step 1 of 1: IMP cyclohydrolase (EC 3.5.4.10); phosphoribosylaminoimidazolecarboxamide formyltransferase (EC 2.1.2.3). Genes: FSUBG_8999 (A0A8H5PFE0)
  IMP + H2O = 5-formamido-1-(5-phospho-D-ribosyl)imidazole-4-carboxamide [RHEA:18445]
  (6R)-10-formyltetrahydrofolate + 5-amino-1-(5-phospho-beta-D-ribosyl)imidazole-4-carboxamide = 5-formamido-1-(5-phospho-D-ribosyl)imidazole-4-carboxamide + (6S)-5,6,7,8-tetrahydrofolate [RHEA:22192]

Sub-pathway: N(1)-(5-phospho-D-ribosyl)glycinamide from 5-phospho-alpha-D-ribose 1-diphosphate
Step 1 of 2: amidophosphoribosyltransferase (EC 2.4.2.14). Genes: FSUBG_11527 (A0A8H5LD71)
  5-phospho-beta-D-ribosylamine + L-glutamate + diphosphate = 5-phospho-alpha-D-ribose 1-diphosphate + L-glutamine + H2O [RHEA:14905]

Not placed at a step:
Other members. Genes: FSUBG_4397 (A0A8H5Q5W4)
